Organism: Mus musculus (translated from human by orthology)
Evidence: text mining, prediction, high-throughput screens or automatic expansion of pathway diagrams; not curated as such by hand

Text-mined or predicted regulation:
- Transcription factors without a cited paper, each regulates transcription of [this gene product]: Ctcf [ENCODE-proximal, PAZAR, DoRothEA confidence D]; E2f4, Egr1, Esr1, Ets1, Fos, Foxa1, Mitf [PAZAR, DoRothEA confidence D]; Klf9, Neurod1, Nr2f1, Nr4a1, Setdb1, Smad1, Srebf1, Tfdp1, Thap1, Zkscan1 [ReMap, DoRothEA confidence D]; Rad21 [ENCODE-proximal]; Tfap2c [JASPAR, PAZAR, DoRothEA confidence C]; Zbtb7a [ENCODE-proximal, ReMap, DoRothEA confidence D]; Znf263 [ENCODE-proximal, PAZAR, ReMap, DoRothEA confidence B]

Target: Rtn4r
Identifier: Q99PI8
Protein name: Reticulon-4 receptor